superpathway of geranylgeranyldiphosphate biosynthesis I (via mevalonate)

Organism: Boechera stricta
Source: BstrictaCyc enzyme list, placed on PMN pathways by enzyme name (computationally predicted pathway/genome database)

Reactions in order:
[trans, trans-farnesyl diphosphate biosynthesis]
1. prenyl diphosphate <=> 3-methylbut-3-en-1-yl diphosphate (EC 5.3.3.2; IPPISOM-RXN)
   enzyme: isopentenyl-diphosphate Delta-isomerase, encoded by Bostr.20129s0409, Bostr.1460s0196, Bostr.2902s0378
2. prenyl diphosphate + 3-methylbut-3-en-1-yl diphosphate => geranyl diphosphate + diphosphate (EC 2.5.1.1; GPPSYN-RXN)
   enzyme: geranyl diphosphate synthase, encoded by Bostr.7867s1538, Bostr.14419s0069, Bostr.12494s0001, Bostr.30275s0174, Bostr.26675s0218, Bostr.28243s0006, Bostr.27895s0114, Bostr.23794s0643, Bostr.25542s0031, Bostr.19424s0642, Bostr.19424s0641
3. geranyl diphosphate + 3-methylbut-3-en-1-yl diphosphate => (2E,6E)-farnesyl diphosphate + diphosphate (EC 2.5.1.10; FPPSYN-RXN)
   enzyme: farnesyl diphosphate synthase, encoded by Bostr.7867s1538, Bostr.14419s0069, Bostr.12494s0001, Bostr.30275s0174, Bostr.26675s0218, Bostr.28243s0006, Bostr.27895s0114, Bostr.25542s0031, Bostr.19424s0642, Bostr.19424s0641
   follows step 1
[geranylgeranyl diphosphate biosynthesis]
4. (2E,6E)-farnesyl diphosphate + 3-methylbut-3-en-1-yl diphosphate => geranylgeranyl diphosphate + diphosphate (EC 2.5.1.29; FARNESYLTRANSTRANSFERASE-RXN)
   enzyme: geranylgeranyl diphosphate synthase, encoded by Bostr.7867s1538, Bostr.12494s0001, Bostr.26675s0218, Bostr.27895s0114, Bostr.25542s0031, Bostr.20129s0285, Bostr.19424s0642, Bostr.7128s0313, Bostr.19424s0641
[mevalonate pathway I]
5. 2 acetyl-CoA <=> acetoacetyl-CoA + coenzyme A (EC 2.3.1.16, 2.3.1.9; ACETYL-COA-ACETYLTRANSFER-RXN)
   enzyme: acetyl-CoA acetyltransferase, encoded by Bostr.14419s0064, Bostr.13083s0067
6. acetoacetyl-CoA + H2O + acetyl-CoA => H+ + coenzyme A + (S)-3-hydroxy-3-methylglutaryl-CoA (EC 2.3.3.10; HYDROXYMETHYLGLUTARYL-COA-SYNTHASE-RXN)
   enzyme: hydroxymethyl glutaryl-CoA synthase, encoded by Bostr.25463s0141
7. 2 H+ + 2 NADPH + (S)-3-hydroxy-3-methylglutaryl-CoA <=> 2 NADP+ + coenzyme A + (R)-mevalonate (EC 1.1.1.34; 1.1.1.34-RXN)
   enzyme: hydroxymethylglutaryl-CoA reductase, encoded by Bostr.18351s0197, Bostr.20129s0088
8. (R)-mevalonate + ATP <=> H+ + (R)-5-phosphomevalonate + ADP (EC 2.7.1.36; MEVALONATE-KINASE-RXN)
   enzyme: mevalonate kinase, encoded by Bostr.29827s0064
9. (R)-5-phosphomevalonate + ATP <=> (R)-mevalonate diphosphate + ADP (EC 2.7.4.2; PHOSPHOMEVALONATE-KINASE-RXN)
   enzyme: phosphomevalonate kinase, encoded by Bostr.3359s0161
10. (R)-mevalonate diphosphate + ATP => phosphate + CO2 + 3-methylbut-3-en-1-yl diphosphate + ADP (EC 4.1.1.33; DIPHOSPHOMEVALONTE-DECARBOXYLASE-RXN)
   enzyme: diphosphomevalonate decarboxylase, encoded by Bostr.0697s0037, Bostr.23794s0201

Genes (25): Bostr.20129s0409, Bostr.1460s0196, Bostr.2902s0378, Bostr.7867s1538, Bostr.14419s0069, Bostr.12494s0001, Bostr.30275s0174, Bostr.26675s0218, Bostr.28243s0006, Bostr.27895s0114, Bostr.23794s0643, Bostr.25542s0031, Bostr.19424s0642, Bostr.19424s0641, Bostr.20129s0285, Bostr.7128s0313, Bostr.14419s0064, Bostr.13083s0067, Bostr.25463s0141, Bostr.18351s0197, Bostr.20129s0088, Bostr.29827s0064, Bostr.3359s0161, Bostr.0697s0037, Bostr.23794s0201

Identifier: PWY-5910
Synonyms: GGPP biosynthesis
Pathway class: Diterpenoid Biosynthesis; Geranylgeranyl Diphosphate Biosynthesis
Sub-pathways: geranylgeranyl diphosphate biosynthesis; trans, trans-farnesyl diphosphate biosynthesis; mevalonate pathway I
Linked pathways: geranylgeranyl diphosphate -> geranylgeranyl diphosphate + a protein that ends with a CaaL sequence => a geranylgeranylated protein that ends with a CaaL sequence + diphosphate -> geranylgeranyl diphosphate + a protein that ends with a CaaL sequence => a geranylgeranylated protein that ends with a CaaL sequence + diphosphate
Evidence in the reference record: computational

Summary (from the reference record of this pathway):
Geranylgeranyl diphosphate (also known as geranylgeranyl pyrophosphate, or GGPP) is a crucial compound involved in the biosynthesis of a number of classes of metabolites and geranylgeranyl diphosphate is also used in posttranslational modifications of proteins (geranylgeranylation) which is important for membrane adhesion as well as the function of some proteins [PMID 11500541, 16183844]. In Arabidopsis, GGPP can be made in the cytosol, via mevalonate (depicted in this pathway), or in the plastid, via MEP, (shown in superpathway of geranylgeranyl diphosphate biosynthesis II (via MEP)). The GGPP made in these different locations has different fates. In plants, cytosolic GGPP is mainly used in the geranylgeranylation of proteins [PMID 12427975]. The GGPP synthesized in the plastids is an intermediate in the biosynthesis of essentail compounds such as chlorophylls, carotenoids, tocopherols, plastoquinones, and gibberellins [PMID 12427975], as well as a variety of secondary metabolites. GGPP may be synthesized from (2E,6E)-farnesyl diphosphate either by dedicated enzymes, such as the farnesyltranstransferase of Saccharomyces cerevisiae S288C, or by the action of polyprenyl transferases such as the solanesyl diphosphate synthase from Rhodobacter capsulatus or octaprenyl diphosphate synthase from Escherichia coli K12. It should be noted that the building blocks for (2E,6E)-farnesyl diphosphate are synthesized in different organisms by different pathways. While most eukaryotes and some bacteria use the mevalonate pathway I, most bacteria, as well as green algae utilize the methylerythritol phosphate pathway I (as described in the two superpathways superpathway of geranylgeranyldiphosphate biosynthesis I (via mevalonate) and superpathway of geranylgeranyl diphosphate biosynthesis II (via MEP)).
